Pyruvate metabolism - Carboxydothermus hydrogenoformans
KEGG pathway chy00620
Organism: Carboxydothermus hydrogenoformans (Prokaryotes > Bacteria > Clostridia > Carboxydothermus)
Genes are placed on KEGG's reference pathway by orthology. The organism may not use every step.
Class: Metabolism > Carbohydrate metabolism

Phosphate acetyltransferase-acetate kinase pathway, acetyl-CoA => acetate (module M00579, complete in this genome):
1) Acetyl-CoA <=> Acetyl phosphate. Acetyl-CoA + Orthophosphate <=> CoA + Acetyl phosphate (R00230, EC 2.3.1.8). Catalysed by phosphate acetyltransferase: pta (CHY_1456).
2) Acetyl phosphate <=> Acetate. ATP + Acetate <=> ADP + Acetyl phosphate (R00315, EC 2.7.2.1). Catalysed by acetate kinase: ackA (CHY_1455).

Further reactions:
Pyruvate <=> Acetyl-CoA. 2 Reduced ferredoxin + Acetyl-CoA + CO2 + 2 H+ <=> 2 Oxidized ferredoxin + Pyruvate + CoA (R01196, EC 1.2.7.11). Catalysed by 2-oxoglutarate/2-oxoacid ferredoxin oxidoreductase subunit alpha: CHY_0043, CHY_0577, CHY_1311, CHY_1972; 2-oxoglutarate/2-oxoacid ferredoxin oxidoreductase subunit beta: CHY_0044, CHY_0576, CHY_1312, CHY_1971.
Enzyme N6-(dihydrolipoyl)lysine <=> Enzyme N6-(lipoyl)lysine. Enzyme N6-(dihydrolipoyl)lysine + NAD+ <=> Enzyme N6-(lipoyl)lysine + NADH + H+ (R07618, EC 1.8.1.4). Catalysed by dihydrolipoyl dehydrogenase: lpdA (CHY_0713).
Pyruvate <=> Phosphoenolpyruvate. ATP + Pyruvate + Orthophosphate <=> AMP + Phosphoenolpyruvate + Diphosphate (R00206, EC 2.7.9.1). Catalysed by pyruvate, orthophosphate dikinase: ppdK (CHY_0443).
Phosphoenolpyruvate => Pyruvate. ATP + Pyruvate <=> ADP + Phosphoenolpyruvate (R00200, EC 2.7.1.40). Catalysed by pyruvate kinase: pyk (CHY_1144).
Acetate <=> Acetyl-CoA. ATP + Acetate + CoA <=> ADP + Acetyl-CoA + Orthophosphate (R00229, EC 6.2.1.13). Catalysed by acetate---CoA ligase (ADP-forming): CHY_0264.
Acetate <=> Acetyl adenylate. ATP + Acetate <=> Diphosphate + Acetyl adenylate (R00316, EC 6.2.1.1). Catalysed by acetyl-CoA synthetase: acsA (CHY_0249), CHY_0572, acoE (CHY_0659).
Acetyl adenylate <=> Acetyl-CoA. Acetyl adenylate + CoA <=> AMP + Acetyl-CoA (R00236, EC 6.2.1.1). Catalysed by acetyl-CoA synthetase: acsA, CHY_0572, acoE.
Acetyl-CoA => Acetoacetyl-CoA. 2 Acetyl-CoA <=> CoA + Acetoacetyl-CoA (R00238, EC 2.3.1.16, 2.3.1.9). Catalysed by acetyl-CoA C-acetyltransferase: CHY_1288, atoB (CHY_1355), CHY_1604, CHY_1738, CHY_1743.
Acetyl-CoA => (R)-2-Hydroxybutane-1,2,4-tricarboxylate. Acetyl-CoA + H2O + 2-Oxoglutarate <=> (R)-2-Hydroxybutane-1,2,4-tricarboxylate + CoA (R00271, EC 2.3.3.14). Catalysed by homocitrate synthase NifV: nifV (CHY_1104).
(S)-Malate <=> Pyruvate. (S)-Malate + NAD+ <=> Pyruvate + CO2 + NADH + H+ (R00214, EC 1.1.1.38). Catalysed by malate dehydrogenase (oxaloacetate-decarboxylating): CHY_1369.
Acetyl-CoA => Malonyl-CoA. ATP + Acetyl-CoA + HCO3- <=> ADP + Orthophosphate + Malonyl-CoA (R00742, EC 6.4.1.2). Catalysed by acetyl-CoA carboxylase, biotin carboxylase subunit: accC1 (CHY_0918), accC2 (CHY_1998); acetyl-CoA carboxylase carboxyl transferase subunit alpha: accA (CHY_1142); acetyl-CoA carboxylase carboxyl transferase subunit beta: accD (CHY_1141).
Acetyl-CoA => alpha-Isopropylmalate. alpha-Isopropylmalate + CoA <=> Acetyl-CoA + 3-Methyl-2-oxobutanoic acid + H2O (R01213, EC 2.3.3.13). Catalysed by 2-isopropylmalate synthase: leuA (CHY_0521), CHY_0525.
Phosphoenolpyruvate => Pyruvate. Nucleoside triphosphate + Pyruvate <=> NDP + Phosphoenolpyruvate (R02320, EC 2.7.1.40). Catalysed by pyruvate kinase: pyk.
Oxaloacetate => Pyruvate. Oxaloacetate + 2 Sodium cation <=> Pyruvate + CO2 + 2 Sodium cation (R12212, EC 7.2.4.2). Catalysed by oxaloacetate decarboxylase (Na+ extruding) subunit alpha: oadA (CHY_1999).
(S)-Malate <=> Fumarate. (S)-Malate <=> Fumarate + H2O (R01082, EC 4.2.1.2). Catalysed by fumarate hydratase subunit alpha: CHY_0061, CHY_1375; fumarate hydratase subunit beta: CHY_0062, CHY_1374.
(S)-Lactate <=> (R)-Lactate (R01450, EC 5.1.2.1). Catalysed by lactate racemase: CHY_0066.
Acetaldehyde <=> Acetyl-CoA. Acetaldehyde + CoA + NAD+ <=> Acetyl-CoA + NADH + H+ (R00228, EC 1.2.1.10). Catalysed by acetaldehyde dehydrogenase: mhpF (CHY_1279).
Ethanol <=> Acetaldehyde. Ethanol + NAD+ <=> Acetaldehyde + NADH + H+ (R00754, EC 1.1.1.1). Catalysed by alcohol dehydrogenase: CHY_0925.
(R)-S-Lactoylglutathione => (R)-Lactate. (R)-S-Lactoylglutathione + H2O <=> Glutathione + (R)-Lactate (R01736, EC 3.1.2.6). Catalysed by hydroxyacylglutathione hydrolase: CHY_0672, CHY_2221.

Modules complete in this genome:
Phosphate acetyltransferase-acetate kinase pathway, acetyl-CoA => acetate (M00579)
